Proline biosynthesis in Candidatus Reidiella endopervernicosa

Genome GCF_013343005.1 (Gammaproteobacteria); 3 of 4 orthologous groups present.

- ProB, Glutamate 5-kinase (COG0263; EC 2.7.2.11): HUE57_RS16630 (WP_078482855.1, 374 aa)
  L-glutamate + ATP = L-glutamyl 5-phosphate + ADP
- ProA, Gamma-glutamyl phosphate reductase (COG0014; EC 1.2.1.41): HUE57_RS07390 (WP_078483196.1, 418 aa)
  L-glutamate 5-semialdehyde + phosphate + NADP(+) = L-glutamyl 5-phosphate + NADPH + H(+)
- ProC, Pyrroline-5-carboxylate reductase (COG0345; EC 1.5.1.2): HUE57_RS00320 (WP_078482384.1, 275 aa)
  (1) L-proline + NAD(+) = (S)-1-pyrroline-5-carboxylate + NADH + 2 H(+). (2) L-proline + NADP(+) = (S)-1-pyrroline-5-carboxylate + NADPH + 2 H(+)
Not found in this genome: OCDMu (COG2423)
